Organism: Actinocatenispora thailandica. Proteins placed by automatic annotation (unreviewed entries).

Sub-pathway: L-valine from pyruvate
Step 1 of 4: acetolactate synthase (EC 2.2.1.6). Genes: ilvH (Athai_22030, A0A7R7DNG6), ilvB (Athai_22020, A0A7R7HX47)
  2 pyruvate + H(+) = (2S)-2-acetolactate + CO2 [RHEA:25249]
Step 2 of 4: ketol-acid reductoisomerase (NADP(+)) (EC 1.1.1.86); ketol-acid reductoisomerase [NAD(P)(+)] (EC 1.1.1.383). Genes: ilvC (Athai_22040, A0A7R7HWG1)
  (2R)-2,3-dihydroxy-3-methylbutanoate + NADP(+) = (2S)-2-acetolactate + NADPH + H(+) [RHEA:22068]
  (2R,3R)-2,3-dihydroxy-3-methylpentanoate + NADP(+) = (S)-2-ethyl-2-hydroxy-3-oxobutanoate + NADPH + H(+) [RHEA:13493]
Step 3 of 4: dihydroxy-acid dehydratase (EC 4.2.1.9). Genes: ilvD (Athai_22000, A0A7R7DNP4)
  (2R)-2,3-dihydroxy-3-methylbutanoate = 3-methyl-2-oxobutanoate + H2O [RHEA:24809]
  (2R,3R)-2,3-dihydroxy-3-methylpentanoate = (S)-3-methyl-2-oxopentanoate + H2O [RHEA:27694]
Step 4 of 4: branched-chain-amino-acid transaminase (EC 2.6.1.42). Genes: ilvE (Athai_22100, A0A7R7DN94)
  L-leucine + 2-oxoglutarate = 4-methyl-2-oxopentanoate + L-glutamate [RHEA:18321]
  L-isoleucine + 2-oxoglutarate = (S)-3-methyl-2-oxopentanoate + L-glutamate [RHEA:24801]
  L-valine + 2-oxoglutarate = 3-methyl-2-oxobutanoate + L-glutamate [RHEA:24813]

Pathway: L-valine biosynthesis (amino-acid biosynthesis) in Actinocatenispora thailandica.
